UMP biosynthesis via salvage pathway in Faecalibacter macacae

Class: Pyrimidine metabolism. Proteins placed by automatic annotation (unreviewed entries).

Sub-pathway: UMP from uracil
Step 1 of 1: uracil phosphoribosyltransferase (EC 2.4.2.9). Genes: upp (EAH69_12635, A0A3L9M0U1)
  UMP + diphosphate = 5-phospho-alpha-D-ribose 1-diphosphate + uracil [RHEA:13017]

Sub-pathway: UMP from uridine
Step 1 of 1: uridine/cytidine kinase (EC 2.7.1.48). Genes: EAH69_09550 (A0A3L9M7J7)
  uridine + ATP = UMP + ADP + H(+) [RHEA:16825]
  cytidine + ATP = CMP + ADP + H(+) [RHEA:24674]
